One subsystem of 441162.11 (emmamglass/ProbioticsAndWomensHealth), a genome-scale metabolic model of Burkholderia oklahomensis C6786: 7 reactions and 24 genes.
The model file names no subsystems; reactions are grouped by the subsystem or pathway that their identifiers have in BiGG, VMH, KEGG or MetaCyc, so a group may be only a fragment of its pathway.
Gene identifiers with a prefix, such as ret:RHE_PB00125, appear to be sequence matches in KEGG and can belong to other species.

1. alkanesulfonate, reduced-FMN:oxygen oxidoreductase, EC 1.14.14.5
   Alkanesulfonate + FMNH2 + O2 <=> FMN + Sulfite + RCHO + H2O  (cytosol)
   Genes: ret:RHE_PB00125 or bok:DM82_4795 or pam:PANA_1376 or boc:BG90_3514 or boc:BG90_5027 or arh:AHiyo8_35660 or bmh:BMWSH_1672 or bra:BRADO4512 or gbe:GbCGDNIH1_2420 or bbt:BBta_4737

2. Sulfite oxidase, EC 1.8.3.1
   H2O + O2 + Sulfite => H2O2 + Sulfate + H+  (cytosol)
   Genes: metx:A3862_07025 or bic:LMTR13_15790

3. Phosphoadenylyl-Sulfate Reductase (Thioredoxin), EC 1.8.4.8
   3-phosphoadenylylsulfate + trdrd <=> Adenosine 3-5-bisphosphate + H+ + Sulfite + trdox  (cytosol)
   Genes: pdn:HMPREF9137_0365 or bok:DM82_391 or fnf:BSQ88_06405 or phl:KKY_1894 or dex:HWD60_17145

4. thiosulfate:cyanide sulfurtranserase, EC 2.8.1.1
   HCN + H2S2O3 <=> Thiocyanate + H+ + Sulfite  (cytosol)
   Genes: fgu:SD28_01075 or bok:DM82_6041

5. dimethyl sulfide:menaquinone oxidoreductase, EC 1.8.5.3
   Methyl sulfide + H2O + mql7 <=> DMSO + Menaquinol  (cytosol)
   Genes: mta:Moth_1386 or dal:Dalk_4207

6. Methanethiol:oxygen oxidoreductase, EC 1.8.3.4
   H2O + O2 + MTTL => H2O2 + Formaldehyde + H+ + H2S  (cytosol)

7. hydrogen-sulfide:flavocytochrome c oxidoreductase, EC 1.8.2.3
   2 Cytochrome c3+ + H2S <=> S + H+ + 2 Cytochrome c2+  (cytosol)
   Genes: pbh:AAW51_0344 or tao:THIAE_02815 or tvi:Thivi_1726

Genes: ret:RHE_PB00125, bok:DM82_4795, pam:PANA_1376, boc:BG90_3514, boc:BG90_5027, arh:AHiyo8_35660, bmh:BMWSH_1672, bra:BRADO4512, gbe:GbCGDNIH1_2420, bbt:BBta_4737, metx:A3862_07025, bic:LMTR13_15790, pbh:AAW51_0344, tao:THIAE_02815, tvi:Thivi_1726, pdn:HMPREF9137_0365, bok:DM82_391, fnf:BSQ88_06405, phl:KKY_1894, dex:HWD60_17145, mta:Moth_1386, dal:Dalk_4207, fgu:SD28_01075, bok:DM82_6041

Subsystem: Sulfur metabolism